N-acetylneuraminate degradation in Carnobacterium iners

Class: Amino-sugar metabolism. Proteins placed by automatic annotation (unreviewed entries).

Sub-pathway: D-fructose 6-phosphate from N-acetylneuraminate
Step 3 of 5: N-acylglucosamine-6-phosphate 2-epimerase (EC 5.1.3.9). Genes: nanE (SAMN04488700_1384, A0A1X7N4V2)
  an N-acyl-D-glucosamine 6-phosphate = an N-acyl-D-mannosamine 6-phosphate [RHEA:23932]
Step 5 of 5: glucosamine-6-phosphate deaminase (EC 3.5.99.6). Genes: nagB (SAMN04488700_0322, A0A1X7MQF9)
  alpha-D-glucosamine 6-phosphate + H2O = beta-D-fructose 6-phosphate + NH4(+) [RHEA:12172]
